EMBL GEMs Desulfotomaculum geothermicum DSM 3669: Arginine and proline metabolism
Organism: Desulfotomaculum geothermicum DSM 3669
30 reactions and 26 genes.
The model file names no subsystems; reactions are grouped by the subsystem or pathway that their identifiers have in BiGG, VMH, KEGG or MetaCyc, so a group may be only a fragment of its pathway.

1. Acetylornithine deacetylase (ACODA), EC 3.5.1.16
   N2-Acetyl-L-ornithine + H2O => Acetate + Ornithine  (cytosol)
   Genes: WP_092482588.1

2. Ornithine carbamoyltransferase (OCBT), EC 2.1.3.3
   Carbamoyl phosphate + Ornithine <=> L-Citrulline + H+ + Phosphate  (cytosol)
   Genes: WP_092482997.1

3. Argininosuccinate synthase (ARGSS), EC 6.3.4.5
   L-Aspartate + ATP + L-Citrulline => AMP + N(omega)-(L-Arginino)succinate + H+ + Diphosphate  (cytosol)
   Genes: WP_092482998.1

4. Argininosuccinate lyase (ARGSL), EC 4.3.2.1
   N(omega)-(L-Arginino)succinate <=> L-Arginine + Fumarate  (cytosol)
   Genes: WP_092483002.1

5. Arginine decarboxylase (ARGDC), EC 4.1.1.19
   L-Arginine + H+ => Agmatine + CO2  (cytosol)
   Genes: WP_092481644.1 or WP_092482835.1

6. Agmatinase (AGMT), EC 3.5.3.11
   Agmatine + H2O => Putrescine + Urea  (cytosol)
   Genes: WP_092481642.1

7. Putrescine Transaminase (PTRCTA), EC 2.6.1.82
   2-Oxoglutarate + Putrescine => 4-Aminobutanal + L-Glutamate  (cytosol)
   Genes: WP_092481894.1

8. Aminobutyraldehyde dehydrogenase (ABUTD), EC 1.2.1.3
   4-Aminobutanal + H2O + NAD+ => 4-Aminobutanoate + 2 H+ + NADH  (cytosol)

9. 4-aminobutyrate transaminase (ABTA), EC 2.6.1.19
   4-Aminobutanoate + 2-Oxoglutarate => L-Glutamate + Succinic semialdehyde  (cytosol)
   Genes: WP_092481896.1 or WP_092484768.1

10. N-acetylglutamate synthase (ACGS), EC 2.3.1.1
   Acetyl-CoA + L-Glutamate => N-Acetyl-L-glutamate + CoA + H+  (cytosol)
   Genes: WP_092482994.1 or WP_092484716.1

11. Acetylglutamate kinase (ACGK), EC 2.7.2.8
   N-Acetyl-L-glutamate + ATP => N-Acetyl-L-glutamyl 5-phosphate + ADP  (cytosol)
   Genes: WP_092482995.1

12. N-acetyl-g-glutamyl-phosphate reductase (AGPR), EC 1.2.1.38
   N-Acetyl-L-glutamate 5-semialdehyde + NADP+ + Phosphate <=> N-Acetyl-L-glutamyl 5-phosphate + H+ + NADPH  (cytosol)
   Genes: WP_092482993.1

13. Acetylornithine transaminase (ACOTA), EC 2.6.1.11
   N2-Acetyl-L-ornithine + 2-Oxoglutarate <=> N-Acetyl-L-glutamate 5-semialdehyde + L-Glutamate  (cytosol)
   Genes: WP_092482996.1

14. N-acetylornithine deacetylase (NACODA)
   N-Acetyl-L-glutamate 5-semialdehyde + H2O => Acetate + L-Glutamate 5-semialdehyde  (cytosol)
   Genes: WP_092482588.1

15. L-glutamate 5-semialdehyde dehydratase (spontaneous) (G5SADs)
   L-Glutamate 5-semialdehyde => 1-Pyrroline-5-carboxylate + H+ + H2O  (cytosol)
   Genes: none (spontaneous)

16. Pyrroline-5-carboxylate reductase (P5CR), EC 1.5.1.2
   1-Pyrroline-5-carboxylate + 2 H+ + NADPH => NADP+ + L-Proline  (cytosol)
   Genes: WP_092486494.1

17. Pyrroline-5-carboxylate reductase(nadh) (P5CRx), EC 1.5.99.8
   1-Pyrroline-5-carboxylate + 2 H+ + NADH => NAD+ + L-Proline  (cytosol)
   Genes: WP_092486494.1

18. Glutamate 5-kinase (GLU5K), EC 2.7.2.11
   ATP + L-Glutamate => ADP + L-Glutamate 5-phosphate  (cytosol)
   Genes: WP_092483867.1

19. Glutamate-5-semialdehyde dehydrogenase (G5SD), EC 1.2.1.41
   L-Glutamate 5-phosphate + H+ + NADPH => L-Glutamate 5-semialdehyde + NADP+ + Phosphate  (cytosol)
   Genes: WP_092484980.1

20. Glutamate 5 semialdehyde dehydrogenase (G5SD2), EC 1.2.1.41
   L-Glutamate 5-phosphate + H+ + NADH => L-Glutamate 5-semialdehyde + NAD+ + Phosphate  (cytosol)
   Genes: WP_092484980.1

21. Succinate-semialdehyde dehydrogenase (NAD) (SSALx), EC 1.2.1.24
   H2O + NAD+ + Succinic semialdehyde => 2 H+ + NADH + Succinate  (cytosol)
   Genes: WP_092487219.1

22. Spermidine synthase (SPMS), EC 2.5.1.16
   S-Adenosylmethioninamine + Putrescine => 5-Methylthioadenosine + H+ + Spermidine  (cytosol)
   Genes: WP_092481643.1 or WP_092483577.1

23. 5  methylthioadenosine phosphorylase (MTAP), EC 2.4.2.28
   5-Methylthioadenosine + Phosphate => Adenine + 5-Methylthio-5-deoxy-D-ribose 1-phosphate  (cytosol)
   Genes: WP_092482382.1

24. 5-methylthioribose-1-phosphate isomerase (MTRI), EC 5.3.1.23
   5-Methylthio-5-deoxy-D-ribose 1-phosphate <=> 5-Methylthio-5-deoxy-D-ribulose 1-phosphate  (cytosol)
   Genes: WP_092482381.1

25. 5-Methylthio-5-deoxy-D-ribulose 1-phosphate dehydratase (MDRPD), EC 4.2.1.109
   5-Methylthio-5-deoxy-D-ribulose 1-phosphate => H2O + 2,3-diketo-5-methylthio-1-phosphopentane  (cytosol)

26. 2,3-diketo-5-methylthio-1-phosphopentane degradation reaction (DKMPPD3)
   3 H2O + 2 NAD+ + 2,3-diketo-5-methylthio-1-phosphopentane => Formate + 4 H+ + 2 NADH + Phosphate + 2-keto-4-methylthiobutyrate  (cytosol)

27. Ornithine Decarboxylase (ORNDC), EC 4.1.1.17
   H+ + Ornithine => CO2 + Putrescine  (cytosol)
   Genes: WP_092482835.1

28. Ornithine transaminase (ORNTA), EC 2.6.1.13
   2-Oxoglutarate + Ornithine => L-Glutamate + L-Glutamate 5-semialdehyde  (cytosol)
   Genes: WP_092481894.1

29. Adenosylmethionine decarboxylase (ADMDC), EC 4.1.1.50
   S-Adenosyl-L-methionine + H+ => S-Adenosylmethioninamine + CO2  (cytosol)
   Genes: WP_092484640.1

30. Carbamoyl-phosphate synthase (glutamine-hydrolysing) (CBPS), EC 6.3.5.5
   2 ATP + L-Glutamine + H2O + Bicarbonate => 2 ADP + Carbamoyl phosphate + L-Glutamate + 2 H+ + Phosphate  (cytosol)
   Genes: WP_092483169.1 and WP_092483171.1

Genes: WP_092481896.1, WP_092484768.1, WP_092482995.1, WP_092482994.1, WP_092484716.1, WP_092482588.1, WP_092482996.1, WP_092484640.1, WP_092481642.1, WP_092482993.1, WP_092481644.1, WP_092482835.1, WP_092483002.1, WP_092482998.1, WP_092483169.1, WP_092483171.1, WP_092484980.1, WP_092483867.1, WP_092482382.1, WP_092482381.1, WP_092482997.1, WP_092481894.1, WP_092486494.1, WP_092481643.1, WP_092483577.1, WP_092487219.1